One subsystem of EMBL GEMs Streptomyces xiamenensis 318, a genome-scale metabolic model of Streptomyces xiamenensis 318: 3 reactions and 3 genes.
The model file names no subsystems; reactions are grouped by the subsystem or pathway that their identifiers have in BiGG, VMH, KEGG or MetaCyc, so a group may be only a fragment of its pathway.

1. Aldehyde dehydrogenase  formaldehyde  NAD, EC 1.2.1.46
   Formaldehyde + H2O + NAD+ → Formate + 2 H+ + NADH  (cytosol)
   Genes: SXIM_RS17370 or SXIM_RS02715

2. BMNMSHS
   Mycothiol (reduced) + Bimane → 2 H+ + Bimane conjugated mycothiol (mtb)  (cytosol)

3. Cys-1D-myo-inositol 2-deoxy-D-glucopyranoside synthase
   ATP + L-Cysteine + 1D-myo-inositol 2-deoxy-D-glucopyranoside → AMP + 2 H+ + Diphosphate + Cys-1D-myo-inositol 2-deoxy-D-glucopyranoside  (cytosol)
   Genes: mshC

Subsystem: Redox Metabolism